Mesoplasma florum BARC 786
==========================

Carbohydrate-active enzymes of this genome, by CAZy family (locus or protein name [GenBank protein]).
Taxonomy ID: 2151
Lineage: cellular organisms; Bacteria; Bacillati; Mycoplasmatota; Mollicutes; Entomoplasmatales; Entomoplasmataceae; Mesoplasma
Glycoside Hydrolases (GH) in 7 proteins; GlycosylTransferases (GT) in 1 proteins; Carbohydrate Esterases (CE) in 1 proteins

GH1
  CG001_03230 [AVN62627.1]
  CG001_01630 [AVN62343.1]
  CG001_00180 [AVN62079.1]
GH13
  CG001_02605 [AVN62517.1]
GH18
  CG001_01780 [AVN62372.1]
GH32
  CG001_02725 [AVN62529.1]
  CG001_02790 [AVN62541.1]
GTnc
  CG001_03010 [AVN62585.1]
CE4
  CG001_02960 [AVN62575.1]